Organism: Brassica rapa FPsc
Source: Brapa_fpscCyc enzyme list, placed on PMN pathways by enzyme name (computationally predicted pathway/genome database)

Reaction steps:
1. H+ + 2 pyruvate => (S)-2-acetolactate + CO2 (EC 2.2.1.6)
   enzyme: acetolactate synthase, encoded by Brara.F03282, Brara.C01628, Brara.E01191, Brara.B00648, Brara.A02375, Brara.E00312, Brara.D01924
2. (S)-2-acetolactate + NADPH + H+ => (2R)-2,3-dihydroxy-3-methylbutanoate + NADP+ (EC 1.1.1.86)
   enzyme: (2R)-2,3-dihydroxy-3-methylbutanoate:NADP+ oxidoreductase (isomerizing), encoded by Brara.G01807, Brara.I04036, Brara.D00230
3. (2R)-2,3-dihydroxy-3-methylbutanoate => 3-methyl-2-oxobutanoate + H2O (EC 4.2.1.9)
   enzyme: 2,3-dihydroxy-isovalerate dehydratase, encoded by Brara.G00612, Brara.A02588
4. L-glutamate + 3-methyl-2-oxobutanoate <=> L-valine + 2-oxoglutarate (EC 2.6.1.42)
   no enzyme is linked to this step in the database
5. acetyl-CoA + 3-methyl-2-oxobutanoate + H2O => (2S)-2-isopropylmalate + coenzyme A + H+ (EC 2.3.3.13)
   enzyme: 2-isopropylmalate synthase, encoded by Brara.I04785, Brara.F01305, Brara.B02633, Brara.B03732, Brara.B02634, Brara.C04200, Brara.B02550
6. (2S)-2-isopropylmalate <=> 2-isopropylmaleate + H2O (EC 4.2.1.33)
   enzyme: (2S)-2-isopropylmalate hydro-lyase (2-isopropylmaleate-forming), encoded by Brara.D00718, Brara.H00523, Brara.C02184, Brara.E00336, Brara.E00337
7. 2-isopropylmaleate + H2O <=> (2R,3S)-3-isopropylmalate (EC 4.2.1.33)
   enzyme: 3-isopropylmalate dehydratase, encoded by Brara.D00718, Brara.H00523, Brara.C02184, Brara.E00336, Brara.E00337
8. (2R,3S)-3-isopropylmalate + NAD+ => (2S)-2-isopropyl-3-oxosuccinate + NADH + H+ (EC 1.1.1.85)
   enzyme: 3-isopropylmalate dehydrogenase, encoded by Brara.B02415, Brara.G03718, Brara.B00539, Brara.B02413, Brara.B02414, Brara.J00009
9. H+ + (2S)-2-isopropyl-3-oxosuccinate => 4-methyl-2-oxopentanoate + CO2 (spontaneous)
10. L-glutamate + 4-methyl-2-oxopentanoate <=> L-leucine + 2-oxoglutarate (EC 2.6.1.6, 2.6.1.42)
   enzyme: leucine transaminase, encoded by Brara.I05238, Brara.I00474, Brara.F00325, Brara.F00663, Brara.F00664, Brara.F02865, Brara.F01572, Brara.H02783, Brara.H00263, Brara.C03755, Brara.E02232, Brara.H00262, Brara.G02980, Brara.H02784, Brara.B01919, Brara.A03737, Brara.A02171
11. L-threonine => (Z)-2-aminobutenoate + H2O
   enzyme: enzyme, encoded by Brara.F01751, Brara.E03043, Brara.A03505
   enzyme: threonine deaminase, encoded by Brara.C03249
12. (Z)-2-aminobutenoate => 2-iminobutanoate (spontaneous)
13. 2-iminobutanoate + H2O => 2-oxobutanoate + ammonium (EC 3.5.99.10; spontaneous)
   follows step 11
14. H+ + pyruvate + 2-oxobutanoate => (S)-2-aceto-2-hydroxybutanoate + CO2 (EC 2.2.1.6)
   no enzyme is linked to this step in the database
   follows step 11
15. H+ + (S)-2-aceto-2-hydroxybutanoate + NADPH => (R)-2,3-dihydroxy-3-methylpentanoate + NADP+ (EC 1.1.1.86)
   no enzyme is linked to this step in the database
16. (R)-2,3-dihydroxy-3-methylpentanoate => (3S)-3-methyl-2-oxopentanoate + H2O (EC 4.2.1.9)
   no enzyme is linked to this step in the database
17. L-glutamate + (3S)-3-methyl-2-oxopentanoate => L-isoleucine + 2-oxoglutarate (EC 2.6.1.42)
   no enzyme is linked to this step in the database

Genes (51): Brara.F03282, Brara.C01628, Brara.E01191, Brara.B00648, Brara.A02375, Brara.E00312, Brara.D01924, Brara.G01807, Brara.I04036, Brara.D00230, Brara.G00612, Brara.A02588, Brara.I04785, Brara.F01305, Brara.B02633, Brara.B03732, Brara.B02634, Brara.C04200, Brara.B02550, Brara.D00718, Brara.H00523, Brara.C02184, Brara.E00336, Brara.E00337, Brara.B02415, Brara.G03718, Brara.B00539, Brara.B02413, Brara.B02414, Brara.J00009, Brara.I05238, Brara.I00474, Brara.F00325, Brara.F00663, Brara.F00664, Brara.F02865, Brara.F01572, Brara.H02783, Brara.H00263, Brara.C03755, Brara.E02232, Brara.H00262, Brara.G02980, Brara.H02784, Brara.B01919, Brara.A03737, Brara.A02171, Brara.F01751, Brara.C03249, Brara.E03043, Brara.A03505

This is the pathway superpathway of branched chain amino acid biosynthesis

Identifier: BRANCHED-CHAIN-AA-SYN-PWY
Synonyms: superpathway of L-leucine, L-valine, and L-isoleucine biosynthesis
Pathway class: Proteinogenic Amino Acid Biosynthesis
Sub-pathways: L-valine biosynthesis; L-isoleucine biosynthesis I (from threonine); L-leucine biosynthesis
Linked pathways: L-threonine -> L-threonine biosynthesis
Evidence in the reference record: computational
